7-cyano-7-deazaguanine biosynthesis in Sphingomonas baiyangensis

Class: Purine metabolism. Proteins placed by automatic annotation (unreviewed entries).

Member: 7-carboxy-7-deazaguanine synthase (EC 4.3.99.3). Genes: queE (FBR43_11300, A0A4U1L446)
  6-carboxy-5,6,7,8-tetrahydropterin + H(+) = 7-carboxy-7-carbaguanine + NH4(+) [RHEA:27974]
Member: 7-cyano-7-deazaguanine synthase (EC 6.3.4.20). Genes: queC (FBR43_11305, A0A4U1L506)
  7-carboxy-7-carbaguanine + NH4(+) + 2 ATP = 7-cyano-7-carbaguanine + 2 AMP + 2 diphosphate + 2 H(+) [RHEA:27982]
